TRNA-queuosine biosynthesis in Streptococcus cuniculi

Class: tRNA modification. Proteins placed by automatic annotation (unreviewed entries).

Member: tRNA-guanosine(34) preQ1 transglycosylase (EC 2.4.2.29). Genes: tgt (BU202_03790, A0A1Q8E8K1)
  7-aminomethyl-7-carbaguanine + guanosine(34) in tRNA = 7-aminomethyl-7-carbaguanosine(34) in tRNA + guanine [RHEA:24104]
Member: S-adenosylmethionine:tRNA ribosyltransferase-isomerase (EC 2.4.99.17). Genes: queA (BU202_00755, A0A1Q8EAP6)
  7-aminomethyl-7-carbaguanosine(34) in tRNA + S-adenosyl-L-methionine = epoxyqueuosine(34) in tRNA + adenine + L-methionine + 2 H(+) [RHEA:32155]
